L-valine biosynthesis in Thermophilibacter immobilis

Class: Amino-acid biosynthesis. Proteins placed by automatic annotation (unreviewed entries).

Sub-pathway: L-valine from pyruvate
Step 1 of 4: acetolactate synthase (EC 2.2.1.6). Genes: ilvN (INP52_06105, A0A7S7RTA9), ilvB (INP52_06100, A0A7S7RTW0)
  2 pyruvate + H(+) = (2S)-2-acetolactate + CO2 [RHEA:25249]
Step 2 of 4: ketol-acid reductoisomerase (NADP(+)) (EC 1.1.1.86); ketol-acid reductoisomerase [NAD(P)(+)] (EC 1.1.1.383). Genes: ilvC (INP52_06110, A0A7S7RU31)
  (2R)-2,3-dihydroxy-3-methylbutanoate + NADP(+) = (2S)-2-acetolactate + NADPH + H(+) [RHEA:22068]
  (2R,3R)-2,3-dihydroxy-3-methylpentanoate + NADP(+) = (S)-2-ethyl-2-hydroxy-3-oxobutanoate + NADPH + H(+) [RHEA:13493]
Step 3 of 4: dihydroxy-acid dehydratase (EC 4.2.1.9). Genes: ilvD (INP52_06095, A0A7S7RVE6)
  (2R)-2,3-dihydroxy-3-methylbutanoate = 3-methyl-2-oxobutanoate + H2O [RHEA:24809]
  (2R,3R)-2,3-dihydroxy-3-methylpentanoate = (S)-3-methyl-2-oxopentanoate + H2O [RHEA:27694]
Step 4 of 4: branched-chain-amino-acid transaminase (EC 2.6.1.42). Genes: INP52_02540 (A0A7S7M998)
  L-leucine + 2-oxoglutarate = 4-methyl-2-oxopentanoate + L-glutamate [RHEA:18321]
  L-valine + 2-oxoglutarate = 3-methyl-2-oxobutanoate + L-glutamate [RHEA:24813]
  L-isoleucine + 2-oxoglutarate = (S)-3-methyl-2-oxopentanoate + L-glutamate [RHEA:24801]
